MapMan bin: Vesicle trafficking > Golgi-ER retrograde trafficking > vesicle tethering > DSL1 tethering complex
Species: Ananas comosus
Database: MapMan bin assignment (PLAZA 5.0)
Identifier: 22.2.3.2
Parent bin: Vesicle trafficking > Golgi-ER retrograde trafficking > vesicle tethering
Child terms with annotated genes: Vesicle trafficking > Golgi-ER retrograde trafficking > vesicle tethering > DSL1 tethering complex > component MAG2 (2); Vesicle trafficking > Golgi-ER retrograde trafficking > vesicle tethering > DSL1 tethering complex > component MIP1 (1); Vesicle trafficking > Golgi-ER retrograde trafficking > vesicle tethering > DSL1 tethering complex > component MIP2 (1); Vesicle trafficking > Golgi-ER retrograde trafficking > vesicle tethering > DSL1 tethering complex > component MIP3 (1)

Vesicle trafficking > Golgi-ER retrograde trafficking > vesicle tethering > DSL1 tethering complex > component MAG2 (2):
- LOC109711180 (RINT1-like protein MAG2)
- LOC109724233 (RINT1-like protein MAG2L)

Vesicle trafficking > Golgi-ER retrograde trafficking > vesicle tethering > DSL1 tethering complex > component MIP1 (1):
LOC109719901

Vesicle trafficking > Golgi-ER retrograde trafficking > vesicle tethering > DSL1 tethering complex > component MIP2 (1):
LOC109727164

Vesicle trafficking > Golgi-ER retrograde trafficking > vesicle tethering > DSL1 tethering complex > component MIP3 (1):
- LOC109726561 (sec1 family domain-containing protein MIP3)
